Pathway: Aminoacyl-tRNA biosynthesis - Streptomyces pluripotens
KEGG pathway splu00970
Organism: Streptomyces pluripotens (Prokaryotes > Bacteria > Actinomycetota > Streptomyces)
Genes are placed on KEGG's reference pathway by orthology. The organism may not use every step.
Class: Genetic Information Processing > Translation

Reactions
- L-Tyrosine => L-Tyrosyl-tRNA(Tyr). ATP + L-Tyrosine + tRNA(Tyr) <=> AMP + Diphosphate + L-Tyrosyl-tRNA(Tyr) (R02918, EC 6.1.1.1). Catalysed by tyrosyl-tRNA synthetase: LK06_006015.
- L-Alanine => L-Alanyl-tRNA. ATP + L-Alanine + tRNA(Ala) <=> AMP + Diphosphate + L-Alanyl-tRNA (R03038, EC 6.1.1.7). Catalysed by alanyl-tRNA synthetase: LK06_004200.
- L-Arginine => L-Arginyl-tRNA(Arg). ATP + L-Arginine + tRNA(Arg) <=> AMP + Diphosphate + L-Arginyl-tRNA(Arg) (R03646, EC 6.1.1.19). Catalysed by arginyl-tRNA synthetase: LK06_023120, LK06_013315.
- L-Asparagine => L-Asparaginyl-tRNA(Asn). ATP + L-Asparagine + tRNA(Asn) <=> AMP + Diphosphate + L-Asparaginyl-tRNA(Asn) (R03648, EC 6.1.1.22). Catalysed by asparaginyl-tRNA synthetase: LK06_003260.
- L-Asparaginyl-tRNA(Asn) => L-Aspartyl-tRNA(Asn). L-Asparaginyl-tRNA(Asn) + L-Glutamate + Orthophosphate + ADP <=> L-Aspartyl-tRNA(Asn) + L-Glutamine + ATP + H2O (R04212, EC 6.3.5.6). Catalysed by aspartyl-tRNA(Asn)/glutamyl-tRNA(Gln) amidotransferase subunit A: LK06_023805, LK06_010910; aspartyl-tRNA(Asn)/glutamyl-tRNA(Gln) amidotransferase subunit B: LK06_023815; aspartyl-tRNA(Asn)/glutamyl-tRNA(Gln) amidotransferase subunit C: LK06_023800.
- L-Cysteine => L-Cysteinyl-tRNA(Cys). ATP + L-Cysteine + tRNA(Cys) <=> AMP + Diphosphate + L-Cysteinyl-tRNA(Cys) (R03650, EC 6.1.1.16). Catalysed by cysteinyl-tRNA synthetase: LK06_017815.
- Glutaminyl-tRNA => L-Glutamyl-tRNA(Gln). Glutaminyl-tRNA + L-Glutamate + Orthophosphate + ADP <=> L-Glutamyl-tRNA(Gln) + L-Glutamine + ATP + H2O (R03905, EC 6.3.5.7). Catalysed by aspartyl-tRNA(Asn)/glutamyl-tRNA(Gln) amidotransferase subunit A: LK06_023805, LK06_010910; aspartyl-tRNA(Asn)/glutamyl-tRNA(Gln) amidotransferase subunit B: LK06_023815; aspartyl-tRNA(Asn)/glutamyl-tRNA(Gln) amidotransferase subunit C: LK06_023800.
- Glycine => Glycyl-tRNA(Gly). ATP + Glycine + tRNA(Gly) <=> AMP + Diphosphate + Glycyl-tRNA(Gly) (R03654, EC 6.1.1.14). Catalysed by glycyl-tRNA synthetase: LK06_009275.
- L-Histidine => L-Histidyl-tRNA(His). ATP + L-Histidine + tRNA(His) <=> AMP + Diphosphate + L-Histidyl-tRNA(His) (R03655, EC 6.1.1.21). Catalysed by histidyl-tRNA synthetase: LK06_004235.
- L-Isoleucine => L-Isoleucyl-tRNA(Ile). ATP + L-Isoleucine + tRNA(Ile) <=> AMP + Diphosphate + L-Isoleucyl-tRNA(Ile) (R03656, EC 6.1.1.5). Catalysed by isoleucyl-tRNA synthetase: LK06_007245.
- L-Leucine => L-Leucyl-tRNA. ATP + L-Leucine + tRNA(Leu) <=> AMP + Diphosphate + L-Leucyl-tRNA (R03657, EC 6.1.1.4). Catalysed by leucyl-tRNA synthetase: LK06_009555.
- L-Lysine => L-Lysyl-tRNA. ATP + L-Lysine + tRNA(Lys) <=> AMP + Diphosphate + L-Lysyl-tRNA (R03658, EC 6.1.1.6). Catalysed by lysyl-tRNA synthetase, class I: LK06_013310; lysyl-tRNA synthetase, class II: LK06_013725, LK06_007740, LK06_013255, LK06_001655.
- L-Methionine => L-Methionyl-tRNA. ATP + L-Methionine + tRNA(Met) <=> AMP + Diphosphate + L-Methionyl-tRNA (R03659, EC 6.1.1.10). Catalysed by methionyl-tRNA synthetase: LK06_015250.
- L-Methionyl-tRNA + 10-Formyltetrahydrofolate <=> Tetrahydrofolate + N-Formylmethionyl-tRNA (R03940, EC 2.1.2.9). Catalysed by methionyl-tRNA formyltransferase: LK06_004065.
- L-Phenylalanine => L-Phenylalanyl-tRNA(Phe). ATP + L-Phenylalanine + tRNA(Phe) <=> AMP + Diphosphate + L-Phenylalanyl-tRNA(Phe) (R03660, EC 6.1.1.20). Catalysed by phenylalanyl-tRNA synthetase alpha chain: LK06_004795; phenylalanyl-tRNA synthetase beta chain: LK06_004790.
- L-Proline => L-Prolyl-tRNA(Pro). ATP + L-Proline + tRNA(Pro) <=> AMP + Diphosphate + L-Prolyl-tRNA(Pro) (R03661, EC 6.1.1.15). Catalysed by prolyl-tRNA synthetase: LK06_024640.
- L-Serine => L-Seryl-tRNA(Ser). ATP + L-Serine + tRNA(Ser) <=> AMP + Diphosphate + L-Seryl-tRNA(Ser) (R03662, EC 6.1.1.11). Catalysed by seryl-tRNA synthetase: LK06_016180.
- L-Threonine => L-Threonyl-tRNA(Thr). ATP + L-Threonine + tRNA(Thr) <=> AMP + Diphosphate + L-Threonyl-tRNA(Thr) (R03663, EC 6.1.1.3). Catalysed by threonyl-tRNA synthetase: LK06_004360, LK06_015175.
- L-Tryptophan => L-Tryptophanyl-tRNA(Trp). ATP + L-Tryptophan + tRNA(Trp) <=> AMP + Diphosphate + L-Tryptophanyl-tRNA(Trp) (R03664, EC 6.1.1.2). Catalysed by tryptophanyl-tRNA synthetase: LK06_013480, LK06_020420.
- L-Valine => L-Valyl-tRNA(Val). ATP + L-Valine + tRNA(Val) <=> AMP + Diphosphate + L-Valyl-tRNA(Val) (R03665, EC 6.1.1.9). Catalysed by valyl-tRNA synthetase: LK06_009865.
- L-Aspartate => L-Aspartyl-tRNA(Asp). tRNA(Asp) + L-Aspartate + ATP <=> L-Aspartyl-tRNA(Asp) + Diphosphate + AMP (R05577, EC 6.1.1.12). Catalysed by aspartyl-tRNA synthetase: LK06_015260.
- L-Glutamate => L-Glutamyl-tRNA(Glu). tRNA(Glu) + L-Glutamate + ATP <=> L-Glutamyl-tRNA(Glu) + Diphosphate + AMP (R05578, EC 6.1.1.17). Catalysed by glutamyl-tRNA synthetase: LK06_024045.
- L-Serine => L-Seryl-tRNA(Sec). ATP + L-Serine + tRNA(Sec) <=> AMP + Diphosphate + L-Seryl-tRNA(Sec) (R08218, EC 6.1.1.11). Catalysed by seryl-tRNA synthetase: LK06_016180.

Other genes on the map
- LK06_019325: tRNA-Ala [K14218]
- LK06_015690: tRNA-Ala [K14218]
- LK06_015630: tRNA-Ala [K14218]
- LK06_009570: tRNA-Ala [K14218]
- LK06_009580: tRNA-Ala [K14218]
- LK06_019155: tRNA-Arg [K14219]
- LK06_016465: tRNA-Arg [K14219]
- LK06_023110: tRNA-Arg [K14219]
- LK06_010200: tRNA-Arg [K14219]
- LK06_009130: tRNA-Asn [K14220]
- LK06_009125: tRNA-Asn [K14220]
- LK06_017010: tRNA-Asp [K14221]
- LK06_017025: tRNA-Asp [K14221]
- LK06_004525: tRNA-Cys [K14222]
- LK06_024055: tRNA-Gln [K14223]
- LK06_024070: tRNA-Gln [K14223]
- LK06_019765: tRNA-Gln [K14223]
- LK06_024075: tRNA-Glu [K14224]
- LK06_024065: tRNA-Glu [K14224]
- LK06_017030: tRNA-Glu [K14224]
- LK06_024060: tRNA-Glu [K14224]
- LK06_016935: tRNA-Gly [K14225]
- LK06_016910: tRNA-Gly [K14225]
- LK06_004520: tRNA-Gly [K14225]
- LK06_009900: tRNA-Gly [K14225]
- LK06_014765: tRNA-Gly [K14225]
- LK06_016940: tRNA-Gly [K14225]
- LK06_010775: tRNA-His [K14226]
- LK06_015760: tRNA-Ile [K14227]
- LK06_015515: tRNA-Leu [K14228]
- LK06_028120: tRNA-Leu [K14228]
- LK06_005195: tRNA-Leu [K14228]
- LK06_011085: tRNA-Leu [K14228]
- LK06_019925: tRNA-Leu [K14228]
- LK06_006915: tRNA-Leu [K14228]
- LK06_017060: tRNA-Lys [K14229]
- LK06_010875: tRNA-Lys [K14229]
- LK06_010965: tRNA-Lys [K14229]
- LK06_010945: tRNA-Lys [K14229]
- LK06_022240: tRNA-Met [K14230]
- LK06_022250: tRNA-Met [K14230]
- LK06_009120: tRNA-Met [K14230]
- LK06_017205: tRNA-Met [K14230]
- LK06_012490: tRNA-Met [K14230]
- LK06_017020: tRNA-Phe [K14231]
- LK06_014150: tRNA-Pro [K14232]
- LK06_028740: tRNA-Pro [K14232]
- LK06_009895: tRNA-Pro [K14232]
- LK06_028830: tRNA-Pro [K14232]
- LK06_028965: tRNA-Pro [K14232]
- LK06_016170: tRNA-Ser [K14233]
- LK06_016460: tRNA-Ser [K14233]
- LK06_016625: tRNA-Ser [K14233]
- LK06_016875: tRNA-Ser [K14233]
- LK06_016280: tRNA-Ser [K14233]
- LK06_011330: tRNA-Ser [K14233]
- LK06_017845: tRNA-Thr [K14234]
- LK06_013925: tRNA-Thr [K14234]
- LK06_012495: tRNA-Thr [K14234]
- LK06_024865: tRNA-Thr [K14234]
- LK06_012440: tRNA-Trp [K14235]
- LK06_012560: tRNA-Tyr [K14236]
- LK06_004540: tRNA-Val [K14237]
- LK06_004465: tRNA-Val [K14237]
- LK06_004530: tRNA-Val [K14237]
- LK06_008695: tRNA-Val [K14237]
- LK06_004475: tRNA-Val [K14237]
- LK06_004535: tRNA-Val [K14237]
